Peptidoglycan biosynthesis in Prevotella copri 2 (metagenomic species pangenome msp_0224)
Subsystem of Gut microbiome atlas model msp_0224, a genome-scale metabolic model of Prevotella copri 2 (metagenomic species pangenome msp_0224). It holds 10 reactions.
The model file names no subsystems; reactions are grouped by the subsystem or pathway that their identifiers have in BiGG, VMH, KEGG or MetaCyc, so a group may be only a fragment of its pathway.

- ATP + L-Lysine + UDP-N-acetylmuramoyl-L-alanyl-D-glutamate -> ADP + Phosphate + H+ + UDP-N-acetylmuramoyl-L-alanyl-D-glutamyl-L-lysine in the cytosol. UDP-N-acetylmuramoyl-L-alanyl-D-glutamate:L-lysine ligase (EC 6.3.2.7), no gene assigned.
- ATP + Ala-Ala + UDP-N-acetylmuramoyl-L-alanyl-D-glutamyl-L-lysine -> ADP + Phosphate + H+ + UDP-N-acetylmuramoyl-L-alanyl-D-glutamyl-L-lysyl-D-alanyl-D-alanine in the cytosol. UDP-N-acetylmuramoyl-L-alanyl-D-glutamyl-L-lysine:alanyl-D-alanine (EC 6.3.2.10), no gene assigned.
- ATP + L-Lysine + UDP-N-acetylmuramoyl-L-alanyl-D-glutamate -> ADP + Phosphate + H+ + UDP-N-acetylmuramoyl-L-alanyl-gamma-D-glutamyl-L-lysine in the cytosol. UDP-N-acetylmuramoyl-L-alanyl-D-glutamate:L-lysine ligase (EC 6.3.2.7), no gene assigned.
- ATP + Ala-Ala + UDP-N-acetylmuramoyl-L-alanyl-gamma-D-glutamyl-L-lysine -> ADP + Phosphate + H+ + UDPMurAc(oyl-L-Ala-D-gamma-Glu-L-Lys-D-Ala-D-Ala) in the cytosol. UDP-N-acetylmuramoyl-L-alanyl-D-glutamyl-L-lysine:alanyl-D-alanine (EC 6.3.2.10), no gene assigned.
- Undecaprenylphosphate + UDPMurAc(oyl-L-Ala-D-gamma-Glu-L-Lys-D-Ala-D-Ala) <-> UMP + MurAc(oyl-L-Ala-D-gamma-Glu-L-Lys-D-Ala-D-Ala)-diphospho- undecaprenol in the cytosol. UDPMurAc(oyl-L-Ala-D-gamma-Glu-L-Lys-D-Ala-D-Ala):undecaprenyl- (EC 2.7.8.13), no gene assigned.
- Undecaprenylphosphate + UDP-N-acetylmuramoyl-L-alanyl-D-glutamyl-6-carboxy-L-lysyl-D-alanyl- D-alanine <-> UMP + Undecaprenyl-diphospho-N-acetylmuramoyl-L-alanyl-D-glutamyl-meso-2-6-diaminopimeloyl-D-alanyl-D-alanine in the cytosol. UDPMurAc(oyl-L-Ala-D-gamma-Glu-L-Lys-D-Ala-D-Ala):undecaprenyl- (EC 2.7.8.13), no gene assigned.
- UDP-N-acetylglucosamine + Undecaprenyl-diphospho-N-acetylmuramoyl-L-alanyl-D-glutamyl-meso-2-6-diaminopimeloyl-D-alanyl-D-alanine <-> UDP + Undecaprenyl-diphospho-N-acetylmuramoyl--N-acetylglucosamine-L-ala-D-glu-meso-2-6-diaminopimeloyl-D-ala-D-ala in the cytosol. UDP-N-acetylglucosamine-N-acetylmuramyl-(pentapeptide)pyrophosphoryl-undecaprenol N-acetylglucosamine transferase (EC 2.4.1.227), no gene assigned.
- UDP-N-acetylglucosamine + MurAc(oyl-L-Ala-D-gamma-Glu-L-Lys-D-Ala-D-Ala)-diphospho- undecaprenol <-> UDP + Undecaprenyl-diphospho-N-acetylmuramoyl-(N-acetylglucosamine)-L-alanyl-gamma-D-glutamyl-L-lysyl-D-alanyl-D-alanine in the cytosol. UDP-N-acetylglucosamine-N-acetylmuramyl-(pentapeptide)pyrophosphoryl-undecaprenol N-acetylglucosamine transferase (EC 2.4.1.227), no gene assigned.
- ATP + NH3 + Undecaprenyl-diphospho-N-acetylmuramoyl-(N-acetylglucosamine)-L-alanyl-gamma-D-glutamyl-L-lysyl-D-alanyl-D-alanine -> ADP + Phosphate + H+ + Undecaprenyl-diphospho-N-acetylmuramoyl-(N-acetylglucosamine)-L-alanyl-D-isoglutaminyl-L-lysyl-D-alanyl-D-alanine in the cytosol. Undecaprenyl-diphospho-N-acetylmuramoyl-(N-acetylglucosamine)- (EC 6.3.1.2), no gene assigned.
- H2O + Bactoprenyl diphosphate -> Phosphate + H+ + Undecaprenylphosphate in the cytosol. Undecaprenyl-diphosphate phosphohydrolase (EC 3.6.1.27), no gene assigned.